Organism: Zea mays M162W
Source: MaizeGDB_E2P2_M162W E2P2 pathway table (computationally predicted pathway/genome database)

Steps:
1. formaldehyde + glutathione => S-(hydroxymethyl)glutathione (EC 4.4.1.22; spontaneous)
2. S-(hydroxymethyl)glutathione + NAD(P)+ => S-formylglutathione + NAD(P)H + H+ (EC 1.1.1.284)
   enzyme: S-(hydroxymethyl)glutathione dehydrogenase, encoded by Zm00033ab273960
3. S-formylglutathione + H2O => H+ + formate + glutathione (EC 3.1.2.12)
   enzyme: S-formylglutathione hydrolase, encoded by Zm00033ab011040, Zm00033ab149450, Zm00033ab339180, Zm00033ab384960, Zm00033ab412550

Genes (6): Zm00033ab273960, Zm00033ab011040, Zm00033ab149450, Zm00033ab339180, Zm00033ab384960, Zm00033ab412550

The pathway described above is: formaldehyde oxidation II (glutathione-dependent)

Identifier: PWY-1801
Synonyms: formaldehyde oxidation II (GSH-dependent)
Pathway class: Formaldehyde Oxidation
Evidence in the reference record: experimental

Summary (from the reference record of this pathway):
This pathway is required for the detoxification of formaldehyde and occurs in both bacteria and eukaryotes. Two enzymes involved in this pathway have been characterized in Arabidopsis thaliana: S-formylglutathione hydrolase [PMID 11888210] and glutathione-dependent formaldehyde dehydrogenase [PMID 8944774, 17087482].
